MapMan bin: Coenzyme metabolism > chlorophyll metabolism > chlorophyll biosynthesis > protochlorophyllide oxidoreductase (POR) activities > light-dependent POR
Species: Zea mays
Database: MapMan bin assignment (PLAZA 5.0)
Identifier: 7.13.1.4.1
Parent bin: Coenzyme metabolism > chlorophyll metabolism > chlorophyll biosynthesis > protochlorophyllide oxidoreductase (POR) activities

Genes assigned to this bin (3):
- pcr1 (protochlorophyllide reductase 1)
- LOC100283531 (protochlorophyllide reductase B)
- LOC100381341 (protochlorophyllide reductase B)
